Toll Like Receptor 9 (TLR9) Cascade

Organism: Danio rerio
Source: Reactome R-DRE-168138; GO: toll-like receptor 9 signaling pathway (GO:0034162)

Inferred computationally, by protein orthology, from the curated human pathway; names of forms and residue numbers follow that pathway's proteins.

References, PMID: 11130078, 7700380, 11564765, 9799232, 11470918, 14751759

Parent pathway: Toll-like Receptor Cascades
Sub-pathways:
- SLC15A4:TASL-dependent IRF5 activation
- MyD88 dependent cascade initiated on endosome

Participating genes (sub-pathways included) (66): A0A0N4SUD2, A0A0R4IJE4, A0A0R4IN79, A0A8N7T7L4, E7EYZ1, E7F4Y9, F1QDJ2, F1QIZ9, atf1, casp10, chuk, creb1b, cul1a, dusp3a, dusp4, dusp6, dusp7, fosab, ikbip, ikbkb, ikbkg, irak1, irf5, irf7, jun, map2k4a, map2k6, map2k7, map3k7, mapk1, mapk11, mapk14a, mapk14b, mapk3, mapk7, mapk8b, mapk9, mapkapk2a, mapkapk3, n4bp1, nlrx1, nod2, pafah1b1a, peli1b, peli2, peli3, ppp2caa, ppp2cb, ppp2r1ba, ppp2r1bb, ppp2r5d, ripk2, rps27a, rps6ka2, rps6ka3a, rps6ka5, skp1, tab2, tab3, traf6, uba52, ubc, ube2na, ube2nb, ube2v1, vrk3